Cysteine Metabolism in Ignavibacterium album JCM 16511
Subsystem of EMBL GEMs Ignavibacterium album JCM 16511, a genome-scale metabolic model of Ignavibacterium album JCM 16511. It holds 12 reactions and 16 genes.
The model file names no subsystems; reactions are grouped by the subsystem or pathway that their identifiers have in BiGG, VMH, KEGG or MetaCyc, so a group may be only a fragment of its pathway.

reaction | equation | compartment | EC | gene rule | PMID
Alanyl aminopeptidase (cys-gly) | Cys-Gly + H2O => L-Cysteine + Glycine | cytosol | 3.4.13.18 | WP_014560029.1 or WP_014560365.1 or WP_014560495.1 or WP_014561009.1 or WP_014561173.1 | -
Cysteine synthase  Thiosulfate | O-Acetyl-L-serine + Reduced thioredoxin + Thiosulfate <=> Acetate + L-Cysteine + H+ + Sulfite + Oxidized thioredoxin | cytosol | 2.5.1.47, 2.5.1.49, 4.2.99.8 | - | -
Cysteine Desulfhydrase | L-Cysteine + H2O => Hydrogen sulfide + Ammonium + Pyruvate | cytosol | 4.4.1.8 | WP_014559318.1 or WP_014560896.1 or WP_014560994.1 or WP_014561462.1 | -
Cysteine synthase | O-Acetyl-L-serine + Hydrogen sulfide => Acetate + L-Cysteine + H+ | cytosol | 2.5.1.65 | WP_014561003.1 | -
Cysteine desulfurase | L-Cysteine => L-Alanine + Sulfur | cytosol | - | WP_014560495.1 | -
Sulfate adenyltransferase | ATP + GTP + H2O + Sulfate => Adenosine 5'-phosphosulfate + GDP + Phosphate + Diphosphate | cytosol | 2.7.7.4 | WP_014559777.1 | -
Adenylyl-sulfate kinase | Adenosine 5'-phosphosulfate + ATP => ADP + H+ + 3'-Phosphoadenylyl sulfate | cytosol | 2.7.1.25 | WP_014561299.1 | -
Phosphoadenylyl-sulfate reductase (thioredoxin) | 3'-Phosphoadenylyl sulfate + Reduced thioredoxin => 2 H+ + Adenosine 3',5'-bisphosphate + Sulfite + Oxidized thioredoxin | cytosol | 1.8.4.8 | WP_014559622.1 | -
3',5'-bisphosphate nucleotidase | H2O + Adenosine 3',5'-bisphosphate => AMP + Phosphate | cytosol | 3.1.3.7 | WP_014561226.1 | -
Phosphoadenylyl-sulfate reductase (glutaredoxin) | Glutaredoxin (reduced) + 3'-Phosphoadenylyl sulfate => Glutaredoxin (oxidized) + 2 H+ + Adenosine 3',5'-bisphosphate + Sulfite | cytosol | 1.8.4.8 | WP_014561631.1 | -
Serine O-acetyltransferase | Acetyl-CoA + L-Serine <=> O-Acetyl-L-serine + CoA | cytosol | 2.3.1.30 | - | -
O-acetyl-L-serine sulfhydrylase | O-Acetyl-L-serine + Thiosulfate => Acetate + S-Sulfo-L-cysteine | cytosol | 2.5.1.47 | WP_014561385.1 | -